epoxysqualene biosynthesis

Organism: Spirodela polyrhiza
Source: SpirodelaCyc enzyme list, placed on PMN pathways by enzyme name (computationally predicted pathway/genome database)

Identifier: PWY-5670
Pathway class: Fatty Acid and Lipid Biosynthesis; Triterpenoid Biosynthesis
Part of: plant sterol biosynthesis II; phytosterol biosynthesis (plants)
Linked pathways: (2E,6E)-farnesyl diphosphate -> trans, trans-farnesyl diphosphate biosynthesis
Evidence in the reference record: computational

Summary (from the reference record of this pathway):
squalene is a naturally occurring polyprenyl compound primarily known for its key role as an intermediate in sterol biosynthesis. The name originates from the scientific name for the shark (Squalus spp.), since shark liver oil is considered the richest source of squalene. However, squalene is abundant in many plant oils, including olive oil, palm oil, wheat-germ oil, amaranth oil, and rice bran oil. Squalene is structurally similar to β-carotene, and is produced in two steps from two molecules of (2E,6E)-farnesyl diphosphate which are joined and reduced by the enzyme squalene synthase. After its biosynthesis, squalene can be transported to other areas of the body for incorporation into tissues (in humans, about 60 percent of dietary squalene is absorbed and transported in serum to be distributed ubiquitously in different tissues, with the greatest concentration in the skin [PMID 9988781]) or it can be further metabolized by the enzyme squalene monooxygenase, generating (3S)-2,3-epoxy-2,3-dihydrosqualene. The fate of (3S)-2,3-epoxy-2,3-dihydrosqualene is different in different organisms. In animals and fungi it is substrate for lanosterol synthase, an enzyme that generates lanosterol, a main gateway for the synthesis of all other sterols in these organisms, including cholesterol (see cholesterol biosynthesis I). In plants (3S)-2,3-epoxy-2,3-dihydrosqualene is processed by cycloartenol synthase, which generates cycloartenol. This compound is then converted to many different sterol compounds (see phytosterol biosynthesis (plants)). Sterol biosynthesis by prokaryotic organisms is very rare. However, steroid precursors including lanosterol and cycloartenol were isolated from several prokaryotes, including Stigmatella aurantiaca [PMID 12519197], Nannocystis exedens, Gemmata obscuriglobus [PMID 14660793] and Methylosphaera hansonii [PMID 10802170]. In addtions, genes encoding the enzymes sqalene epoxidase and lanosterol synthase have been cloned from Methylococcus capsulatus [PMID 17928701].

Reaction steps:
1. 2 (2E,6E)-farnesyl diphosphate + NAD(P)H + H+ <=> squalene + 2 diphosphate + NAD(P)+ (EC 2.5.1.21; RXN-13162)
   enzyme: squalene synthase, encoded by SPIPO6G0033500
2. squalene + dioxygen + a reduced [NADPH-hemoprotein reductase] => (3S)-2,3-epoxy-2,3-dihydrosqualene + H2O + an oxidized [NADPH-hemoprotein reductase] (EC 1.14.14.17; SQUALENE-MONOOXYGENASE-RXN)
   enzyme: squalene,NADPH:oxygen oxidoreductase (2,3-epoxidizing), encoded by SPIPO3G0109700

Genes (2): SPIPO6G0033500, SPIPO3G0109700
